Organism: Geobacillus thermopakistaniensis. Proteins placed by automatic annotation (unreviewed entries).

Sub-pathway: L-ornithine and urea from L-arginine
Step 1 of 1: arginase (EC 3.5.3.1). Genes: T260_15585 (A0A7U9J8W4)
  L-arginine + H2O = urea + L-ornithine [RHEA:20569]

Pathway: urea cycle (nitrogen metabolism) in Geobacillus thermopakistaniensis.
